Pathway: Bacterial secretion system - Actinobacillus suis ATCC 33415
KEGG pathway ass03070
Organism: Actinobacillus suis ATCC 33415 (Prokaryotes > Bacteria > other Gammaproteobacteria > Actinobacillus)
The steps and any description are KEGG's general ones. This genome's genes are matched to them by orthology.
Class: Environmental Information Processing > Membrane transport

[Genes]
  ASU1_10745: RTX-I toxin secretion component [K11003]
  ASU1_10750: toxin RTX-I translocation ATP-binding protein [K11004]
  secD (ASU1_01480): preprotein translocase subunit SecD [K03072]
  secF (ASU1_01475): preprotein translocase subunit SecF [K03074]
  secE (ASU1_09645): preprotein translocase subunit SecE [K03073]
  secG (ASU1_03090): preprotein translocase subunit SecG [K03075]
  secY (ASU1_08545): preprotein translocase subunit SecY [K03076]
  yajC (ASU1_01485): preprotein translocase subunit YajC [K03210]
  ASU1_10015: membrane protein insertase [K03217]
  ASU1_05670: preprotein translocase subunit SecA [K03070; EC 7.4.2.8]
  ASU1_11100: signal recognition particle-docking protein FtsY [K03110]
  ASU1_10560: preprotein translocase subunit SecB [K03071]
  ASU1_10250: signal recognition particle protein [K03106; EC 3.6.5.4]
  tatA (ASU1_07375): twin arginine translocase protein A [K03116]
  tatB (ASU1_07370): sec-independent translocase [K03117]
  tatC (ASU1_07365): Sec-independent protein translocase protein tatC [K03118]
